Organism: Gordonia amarae NBRC 15530. Proteins placed by automatic annotation (unreviewed entries).

Sub-pathway: pyridoxal 5'-phosphate from pyridoxine 5'-phosphate
Step 1 of 1: pyridoxal 5'-phosphate synthase (EC 1.4.3.5). Genes: pdxH (GOAMR_52_00430, G7GS82)
  pyridoxine 5'-phosphate + O2 = pyridoxal 5'-phosphate + H2O2 [RHEA:15149]
  pyridoxamine 5'-phosphate + O2 + H2O = pyridoxal 5'-phosphate + H2O2 + NH4(+) [RHEA:15817]

Pathway: pyridoxal 5'-phosphate salvage (cofactor metabolism) in Gordonia amarae NBRC 15530.
